Proline biosynthesis in Vitreoscilla filiformis ATCC 15551

Genome GCF_002222655.1 (Betaproteobacteria); 3 of 4 orthologous groups present.

- ProB, Glutamate 5-kinase (COG0263; EC 2.7.2.11): VITFI_RS15535 (WP_089417755.1, 372 aa)
  L-glutamate + ATP = L-glutamyl 5-phosphate + ADP
- ProA, Gamma-glutamyl phosphate reductase (COG0014; EC 1.2.1.41): VITFI_RS02845 (WP_198301589.1, 429 aa)
  L-glutamate 5-semialdehyde + phosphate + NADP(+) = L-glutamyl 5-phosphate + NADPH + H(+)
- ProC, Pyrroline-5-carboxylate reductase (COG0345; EC 1.5.1.2): VITFI_RS02115 (WP_089415607.1, 279 aa)
  (1) L-proline + NAD(+) = (S)-1-pyrroline-5-carboxylate + NADH + 2 H(+). (2) L-proline + NADP(+) = (S)-1-pyrroline-5-carboxylate + NADPH + 2 H(+)
Not found in this genome: OCDMu (COG2423)
